Taurine and hypotaurine metabolism - Roseovarius pelagicus
KEGG pathway rpel00430
Organism: Roseovarius pelagicus (Prokaryotes > Bacteria > Alphaproteobacteria > Roseovarius)
Genes are placed on KEGG's reference pathway by orthology. The organism may not use every step.
Class: Metabolism > Metabolism of other amino acids

[Phosphate acetyltransferase-acetate kinase pathway, acetyl-CoA => acetate (module M00579, complete in this genome)]
1) Acetyl-CoA <=> Acetyl phosphate. Acetyl-CoA + Orthophosphate <=> CoA + Acetyl phosphate (R00230, EC 2.3.1.8). Catalysed by phosphate acetyltransferase: N7U68_20570.
2) Acetyl phosphate <=> Acetate. ATP + Acetate <=> ADP + Acetyl phosphate (R00315, EC 2.7.2.1). Catalysed by acetate kinase: N7U68_09915, N7U68_20565.

[Further reactions]
* Sulfoacetaldehyde => Acetyl phosphate + Sulfite. Sulfoacetaldehyde + Orthophosphate <=> Acetyl phosphate + Sulfite (R05651, EC 2.3.3.15). Catalysed by sulfoacetaldehyde acetyltransferase: xsc (N7U68_09920).
* Taurine => Sulfoacetaldehyde. Taurine + H2O + 2 Ferricytochrome c <=> Sulfoacetaldehyde + Ammonia + 2 Ferrocytochrome c + 2 H+ (R01685, EC 1.4.2.-). Catalysed by taurine dehydrogenase small subunit: N7U68_00860.
* Taurine => 5-L-Glutamyl-taurine. (5-L-Glutamyl)-peptide + Taurine <=> Peptide + 5-L-Glutamyl-taurine (R01687, EC 2.3.2.2). Catalysed by gamma-glutamyltranspeptidase / glutathione hydrolase: ggt (N7U68_03750), N7U68_15315, N7U68_19210.
* Taurine + Pyruvate <=> Sulfoacetaldehyde + L-Alanine (R05652, EC 2.6.1.77). Catalysed by taurine-pyruvate aminotransferase: N7U68_14700.
* L-Alanine <=> Pyruvate. L-Alanine + NAD+ + H2O <=> Pyruvate + Ammonia + NADH + H+ (R00396, EC 1.4.1.1). Catalysed by alanine dehydrogenase: ald (N7U68_12600).

[Modules complete in this genome]
* Phosphate acetyltransferase-acetate kinase pathway, acetyl-CoA => acetate (M00579)
